Glutathione metabolism - Chitinophaga sp. MD30
KEGG pathway chim00480
Organism: Chitinophaga sp. MD30 (Prokaryotes > Bacteria > Bacteroidota > Chitinophaga)
The steps and any description are KEGG's general ones. This genome's genes are matched to them by orthology.
Class: Metabolism > Metabolism of other amino acids

Reactions
L-Glutamate => gamma-L-Glutamyl-L-cysteine. ATP + L-Glutamate + L-Cysteine <=> ADP + Orthophosphate + gamma-L-Glutamyl-L-cysteine (R00894, EC 6.3.2.2). Catalysed by glutamate---cysteine ligase / carboxylate-amine ligase: CK934_14080.
Glutathione => Glutathione disulfide. Hydrogen peroxide + 2 Glutathione <=> Glutathione disulfide + 2 H2O (R00274, EC 1.11.1.9). Catalysed by glutathione peroxidase: CK934_05610.
Glutathione => Cys-Gly + L-Glutamate. Glutathione + H2O <=> Cys-Gly + L-Glutamate (R00494, EC 3.4.19.13). Catalysed by gamma-glutamyltranspeptidase / glutathione hydrolase: ggt (CK934_14235), CK934_17655.
Cys-Gly => Glycine + L-Cysteine. Cys-Gly + H2O <=> L-Cysteine + Glycine (R00899, EC 3.4.11.2). Catalysed by aminopeptidase N: CK934_08275.
Glutathione + L-Amino acid => (5-L-Glutamyl)-L-amino acid + Cys-Gly. Glutathione + L-Amino acid <=> Cys-Gly + (5-L-Glutamyl)-L-amino acid (R01262, EC 2.3.2.2). Catalysed by gamma-glutamyltranspeptidase / glutathione hydrolase: ggt, CK934_17655.
R-S-Glutathione => R-S-Cysteinylglycine + L-Glutamate. R-S-Glutathione + H2O <=> R-S-Cysteinylglycine + L-Glutamate (R03916, EC 2.3.2.2). Catalysed by gamma-glutamyltranspeptidase / glutathione hydrolase: ggt, CK934_17655.
R-S-Cysteinylglycine => S-Substituted L-cysteine + Glycine. R-S-Cysteinylglycine + H2O <=> S-Substituted L-cysteine + Glycine (R04951, EC 3.4.11.2). Catalysed by aminopeptidase N: CK934_08275.
NADP+ => NADPH. Isocitrate + NADP+ <=> 2-Oxoglutarate + CO2 + NADPH + H+ (R00267, EC 1.1.1.42). Catalysed by isocitrate dehydrogenase: CK934_27410, CK934_27415.
NADP+ => NADPH. 6-Phospho-D-gluconate + NADP+ <=> D-Ribulose 5-phosphate + CO2 + NADPH + H+ (R01528, EC 1.1.1.44). Catalysed by 6-phosphogluconate dehydrogenase: CK934_08735.
NADP+ => NADPH. beta-D-Glucose 6-phosphate + NADP+ <=> D-Glucono-1,5-lactone 6-phosphate + NADPH + H+ (R02736, EC 1.1.1.363, 1.1.1.49). Catalysed by glucose-6-phosphate 1-dehydrogenase: zwf (CK934_01900), zwf (CK934_08740).
